Organism: Arabidopsis thaliana
Source: MapMan bin assignment (PLAZA 5.0)

Genes assigned to this bin (1):
- BSH (transcription regulatory protein SNF5, putative (BSH))

MapMan bin: Chromatin organisation > nucleosome remodeling > SWI/SNF chromatin remodeling complexes > core modules > component BSH
Identifier: 12.4.1.1.5
Parent bin: Chromatin organisation > nucleosome remodeling > SWI/SNF chromatin remodeling complexes > core modules
